Organism: Paracellulophaga baltica. Proteins placed by automatic annotation (unreviewed entries).

Member: 3-hydroxyacyl-CoA dehydrogenase (EC 1.1.1.35). Genes: SAMN04487992_11229 (A0A1G7KAX9)
  a (3S)-3-hydroxyacyl-CoA + NAD(+) = a 3-oxoacyl-CoA + NADH + H(+) [RHEA:22432]

Pathway: fatty acid beta-oxidation (lipid metabolism) in Paracellulophaga baltica.
